# Peroxisome - Leishmania enriettii
KEGG pathway lenr04146
Organism: Leishmania enriettii (Eukaryotes > Protists > Euglenozoa > Kinetoplasts)
Derived from the reference map by orthology, which does not show that the pathway is active here.
Class: Cellular Processes > Transport and catabolism

[Interactions and regulation (reference wiring, genes placed by orthology)]
CUR178_04127 is linked to CUR178_00897 (relation type not given).
CUR178_00897 is linked to CUR178_06355 (relation type not given).

[Genes]
CUR178_02030 (94169303): isocitrate dehydrogenase [K00031; EC 1.1.1.42]
CUR178_07324 (94174480): isocitrate dehydrogenase [K00031; EC 1.1.1.42]
CUR178_01434 (94168714): glyceronephosphate O-acyltransferase [K00649; EC 2.3.1.42]
CUR178_02913 (94170163): alkyldihydroxyacetonephosphate synthase [K00803; EC 2.5.1.26]
CUR178_02599 (94169864): mevalonate kinase [K00869; EC 2.7.1.36]
CUR178_06612 (94173785): malonyl-CoA decarboxylase [K01578; EC 4.1.1.9]
CUR178_07749 (94174896): long-chain-fatty-acid---CoA ligase [K01897; EC 6.2.1.3]
CUR178_08360 (94175498): long-chain-fatty-acid---CoA ligase [K01897; EC 6.2.1.3]
CUR178_08485 (94175622): long-chain-fatty-acid---CoA ligase [K01897; EC 6.2.1.3]
CUR178_08487 (94175624): long-chain-fatty-acid---CoA ligase [K01897; EC 6.2.1.3]
CUR178_08489 (94175626): long-chain-fatty-acid---CoA ligase [K01897; EC 6.2.1.3]
CUR178_08490 (94175627): long-chain-fatty-acid---CoA ligase [K01897; EC 6.2.1.3]
CUR178_02306 (94169576): superoxide dismutase, Fe-Mn family [K04564; EC 1.15.1.1]
CUR178_02307 (94169577): superoxide dismutase, Fe-Mn family [K04564; EC 1.15.1.1]
CUR178_02396 (94169665): superoxide dismutase, Fe-Mn family [K04564; EC 1.15.1.1]
CUR178_02402 (94169670): superoxide dismutase, Fe-Mn family [K04564; EC 1.15.1.1]
CUR178_03185 (94170431): superoxide dismutase, Fe-Mn family [K04564; EC 1.15.1.1]
CUR178_08056 (94175201): superoxide dismutase, Fe-Mn family [K04564; EC 1.15.1.1]
CUR178_01953 (94169228): ATP-binding cassette, subfamily D (ALD), member 3 [K05677; EC 7.6.2.4]
CUR178_05337 (94172539): peroxin-2 [K06664; EC 2.3.2.27, 2.3.2.36]
CUR178_01098 (94168384): peroxin-19 [K13337]
CUR178_04127 (94171348): peroxin-7 [K13341]
CUR178_00897 (94168185): peroxin-5 [K13342]
CUR178_06355 (94173535): peroxin-14 [K13343]
CUR178_06482 (94173661): peroxin-12 [K13345]
CUR178_05344 (94172546): peroxin-10 [K13346; EC 2.3.2.27]
CUR178_04010 (94171234): peroxisomal membrane protein 4 [K13350]
CUR178_05017 (94172222): alcohol-forming fatty acyl-CoA reductase [K13356; EC 1.2.1.84]
